tRNA charging in Penicillium coprophilum
Subsystem of Pcoprophilum (Penicillium-GEMs), a genome-scale metabolic model of Penicillium coprophilum. It holds 17 reactions and 19 genes.
The model file names no subsystems; reactions are grouped by the subsystem or pathway that their identifiers have in BiGG, VMH, KEGG or MetaCyc, so a group may be only a fragment of its pathway.

1. no name ASNS-ENZRXN
   ATP + L-asparagine + tRNAasn → an L-asparaginyl-[tRNAasn] + AMP + diphosphate  (CCO-CYTOSOL)
   Genes: PENSP1T00000008853

2. no name THRS-ENZRXN
   L-threonine + ATP + a tRNAthr → diphosphate + AMP + an L-threonyl-[tRNAthr]  (CCO-CYTOSOL)
   Genes: PENSP1T00000001527

3. no name LYSS-ENZRXN
   L-lysine + ATP + a tRNAlys → an L-lysyl-[tRNAlys] + diphosphate + AMP  (CCO-CYTOSOL)
   Genes: PENSP1T00000005961

4. no name TYRS-ENZRXN
   a tRNAtyr + ATP + L-tyrosine → AMP + diphosphate + an L-tyrosyl-[tRNAtyr]  (CCO-CYTOSOL)
   Genes: PENSP1T00000001166

5. no name PHES-ENZRXN
   ATP + a tRNAphe + L-phenylalanine → an L-phenylalanyl-[tRNAphe] + AMP + diphosphate  (CCO-CYTOSOL)
   Genes: PENSP1T00000005535

6. no name ENZRXN-16716
   ATP + L-serine + a tRNAser → an L-seryl-[tRNAser] + AMP + diphosphate  (CCO-CYTOSOL)
   Genes: PENSP1T00000006179

7. no name TRPS-ENZRXN
   ATP + L-tryptophan + a tRNAtrp → diphosphate + an L-tryptophanyl-[tRNAtrp] + AMP  (CCO-CYTOSOL)
   Genes: PENSP1T00000003609

8. no name ASPS-ENZRXN
   ATP + L-aspartate + tRNAasp → AMP + diphosphate + an L-aspartyl-[tRNAasp]  (CCO-CYTOSOL)
   Genes: PENSP1T00000001907 or PENSP1T00000006406

9. no name LEUS-ENZRXN
   L-leucine + a tRNAleu + ATP → diphosphate + AMP + an L-leucyl-[tRNAleu]  (CCO-CYTOSOL)
   Genes: PENSP1T00000002313 or PENSP1T00000002889

10. no name VALS-ENZRXN
   ATP + a tRNAval + L-valine → an L-valyl-[tRNAval] + diphosphate + AMP  (CCO-CYTOSOL)
   Genes: PENSP1T00000006225

11. no name ILES-ENZRXN
   a tRNAile + L-isoleucine + ATP → an L-isoleucyl-[tRNAile] + AMP + diphosphate  (CCO-CYTOSOL)
   Genes: PENSP1T00000008542

12. no name HISS-ENZRXN
   a tRNAhis + L-histidine + ATP → AMP + diphosphate + an L-histidyl-[tRNAhis]  (CCO-CYTOSOL)
   Genes: PENSP1T00000006805

13. no name ARGS-ENZRXN
   ATP + a tRNAarg + L-arginine → AMP + diphosphate + an L-arginyl-[tRNAarg]  (CCO-CYTOSOL)
   Genes: PENSP1T00000002340

14. no name ENZRXN-15097
   L-glutamine + ATP + a tRNAgln → diphosphate + an L-glutaminyl-[tRNAgln] + AMP  (CCO-CYTOSOL)
   Genes: PENSP1T00000007020

15. no name PROS-ENZRXN
   L-proline + ATP + a tRNApro → diphosphate + an L-prolyl-[tRNApro] + AMP  (CCO-CYTOSOL)
   Genes: PENSP1T00000008784

16. no name METG-ENZRXN
   L-methionine + elongator tRNAmet + ATP → diphosphate + an L-methionyl-[elongator tRNAmet] + AMP  (CCO-CYTOSOL)
   Genes: PENSP1T00000008762

17. no name CYSS-ENZRXN
   ATP + L-cysteine + a tRNAcys → an L-cysteinyl-[tRNAcys] + diphosphate + AMP  (CCO-CYTOSOL)
   Genes: PENSP1T00000003006

Genes: PENSP1T00000008853, PENSP1T00000001527, PENSP1T00000005961, PENSP1T00000001166, PENSP1T00000005535, PENSP1T00000006179, PENSP1T00000003609, PENSP1T00000001907, PENSP1T00000006406, PENSP1T00000002313, PENSP1T00000002889, PENSP1T00000006225, PENSP1T00000008542, PENSP1T00000006805, PENSP1T00000002340, PENSP1T00000007020, PENSP1T00000008784, PENSP1T00000008762, PENSP1T00000003006